Tetrahydrofolylpolyglutamate biosynthesis in Lupinus albus

Class: Cofactor biosynthesis. Proteins placed by automatic annotation (unreviewed entries).

Member: tetrahydrofolate synthase (EC 6.3.2.17). Genes: Lalb_Chr15g0084491 (A0A6A4PDJ7), Lalb_Chr04g0250971 (A0A6A4QM59)
  (6S)-5,6,7,8-tetrahydrofolyl-(gamma-L-Glu)(n) + L-glutamate + ATP = (6S)-5,6,7,8-tetrahydrofolyl-(gamma-L-Glu)(n+1) + ADP + phosphate + H(+) [RHEA:10580]
